Aminoacyl-tRNA biosynthesis - Sphingobium fuliginis KK22
KEGG pathway sbar00970
Organism: Sphingobium fuliginis KK22 (Prokaryotes > Bacteria > Alphaproteobacteria > Sphingobium)
The steps and any description are KEGG's general ones. This genome's genes are matched to them by orthology.
Class: Genetic Information Processing > Translation

Reactions
L-Tyrosine => L-Tyrosyl-tRNA(Tyr). ATP + L-Tyrosine + tRNA(Tyr) <=> AMP + Diphosphate + L-Tyrosyl-tRNA(Tyr) (R02918, EC 6.1.1.1). Catalysed by tyrosyl-tRNA synthetase: H5V43_04710.
L-Alanine => L-Alanyl-tRNA. ATP + L-Alanine + tRNA(Ala) <=> AMP + Diphosphate + L-Alanyl-tRNA (R03038, EC 6.1.1.7). Catalysed by alanyl-tRNA synthetase: alaS (H5V43_05740).
L-Arginine => L-Arginyl-tRNA(Arg). ATP + L-Arginine + tRNA(Arg) <=> AMP + Diphosphate + L-Arginyl-tRNA(Arg) (R03646, EC 6.1.1.19). Catalysed by arginyl-tRNA synthetase: H5V43_10160.
L-Asparaginyl-tRNA(Asn) => L-Aspartyl-tRNA(Asn). L-Asparaginyl-tRNA(Asn) + L-Glutamate + Orthophosphate + ADP <=> L-Aspartyl-tRNA(Asn) + L-Glutamine + ATP + H2O (R04212, EC 6.3.5.6). Catalysed by aspartyl-tRNA(Asn)/glutamyl-tRNA(Gln) amidotransferase subunit A: gatA (H5V43_04960); aspartyl-tRNA(Asn)/glutamyl-tRNA(Gln) amidotransferase subunit B: gatB (H5V43_04965); aspartyl-tRNA(Asn)/glutamyl-tRNA(Gln) amidotransferase subunit C: gatC (H5V43_04955).
L-Cysteine => L-Cysteinyl-tRNA(Cys). ATP + L-Cysteine + tRNA(Cys) <=> AMP + Diphosphate + L-Cysteinyl-tRNA(Cys) (R03650, EC 6.1.1.16). Catalysed by cysteinyl-tRNA synthetase: H5V43_15350.
Glutaminyl-tRNA => L-Glutamyl-tRNA(Gln). Glutaminyl-tRNA + L-Glutamate + Orthophosphate + ADP <=> L-Glutamyl-tRNA(Gln) + L-Glutamine + ATP + H2O (R03905, EC 6.3.5.7). Catalysed by aspartyl-tRNA(Asn)/glutamyl-tRNA(Gln) amidotransferase subunit A: gatA; aspartyl-tRNA(Asn)/glutamyl-tRNA(Gln) amidotransferase subunit B: gatB; aspartyl-tRNA(Asn)/glutamyl-tRNA(Gln) amidotransferase subunit C: gatC.
Glycine => Glycyl-tRNA(Gly). ATP + Glycine + tRNA(Gly) <=> AMP + Diphosphate + Glycyl-tRNA(Gly) (R03654, EC 6.1.1.14). Catalysed by glycyl-tRNA synthetase alpha chain: H5V43_06250; glycyl-tRNA synthetase beta chain: H5V43_06245.
L-Histidine => L-Histidyl-tRNA(His). ATP + L-Histidine + tRNA(His) <=> AMP + Diphosphate + L-Histidyl-tRNA(His) (R03655, EC 6.1.1.21). Catalysed by histidyl-tRNA synthetase: H5V43_13480.
L-Isoleucine => L-Isoleucyl-tRNA(Ile). ATP + L-Isoleucine + tRNA(Ile) <=> AMP + Diphosphate + L-Isoleucyl-tRNA(Ile) (R03656, EC 6.1.1.5). Catalysed by isoleucyl-tRNA synthetase: ileS (H5V43_07140).
L-Leucine => L-Leucyl-tRNA. ATP + L-Leucine + tRNA(Leu) <=> AMP + Diphosphate + L-Leucyl-tRNA (R03657, EC 6.1.1.4). Catalysed by leucyl-tRNA synthetase: H5V43_13620.
L-Lysine => L-Lysyl-tRNA. ATP + L-Lysine + tRNA(Lys) <=> AMP + Diphosphate + L-Lysyl-tRNA (R03658, EC 6.1.1.6). Catalysed by lysyl-tRNA synthetase, class I: H5V43_12050.
L-Methionine => L-Methionyl-tRNA. ATP + L-Methionine + tRNA(Met) <=> AMP + Diphosphate + L-Methionyl-tRNA (R03659, EC 6.1.1.10). Catalysed by methionyl-tRNA synthetase: H5V43_05640.
L-Methionyl-tRNA + 10-Formyltetrahydrofolate <=> Tetrahydrofolate + N-Formylmethionyl-tRNA (R03940, EC 2.1.2.9). Catalysed by methionyl-tRNA formyltransferase: H5V43_01810, H5V43_14270.
L-Phenylalanine => L-Phenylalanyl-tRNA(Phe). ATP + L-Phenylalanine + tRNA(Phe) <=> AMP + Diphosphate + L-Phenylalanyl-tRNA(Phe) (R03660, EC 6.1.1.20). Catalysed by phenylalanyl-tRNA synthetase alpha chain: pheS (H5V43_13210); phenylalanyl-tRNA synthetase beta chain: H5V43_13215.
L-Proline => L-Prolyl-tRNA(Pro). ATP + L-Proline + tRNA(Pro) <=> AMP + Diphosphate + L-Prolyl-tRNA(Pro) (R03661, EC 6.1.1.15). Catalysed by prolyl-tRNA synthetase: H5V43_05815.
L-Serine => L-Seryl-tRNA(Ser). ATP + L-Serine + tRNA(Ser) <=> AMP + Diphosphate + L-Seryl-tRNA(Ser) (R03662, EC 6.1.1.11). Catalysed by seryl-tRNA synthetase: serS (H5V43_07780).
L-Threonine => L-Threonyl-tRNA(Thr). ATP + L-Threonine + tRNA(Thr) <=> AMP + Diphosphate + L-Threonyl-tRNA(Thr) (R03663, EC 6.1.1.3). Catalysed by threonyl-tRNA synthetase: thrS (H5V43_16160).
L-Tryptophan => L-Tryptophanyl-tRNA(Trp). ATP + L-Tryptophan + tRNA(Trp) <=> AMP + Diphosphate + L-Tryptophanyl-tRNA(Trp) (R03664, EC 6.1.1.2). Catalysed by tryptophanyl-tRNA synthetase: trpS (H5V43_00070).
L-Valine => L-Valyl-tRNA(Val). ATP + L-Valine + tRNA(Val) <=> AMP + Diphosphate + L-Valyl-tRNA(Val) (R03665, EC 6.1.1.9). Catalysed by valyl-tRNA synthetase: H5V43_01505.
L-Aspartate => L-Aspartyl-tRNA(Asp). tRNA(Asp) + L-Aspartate + ATP <=> L-Aspartyl-tRNA(Asp) + Diphosphate + AMP (R05577, EC 6.1.1.12). Catalysed by aspartyl-tRNA synthetase: aspS (H5V43_15070).
L-Glutamate => L-Glutamyl-tRNA(Glu). tRNA(Glu) + L-Glutamate + ATP <=> L-Glutamyl-tRNA(Glu) + Diphosphate + AMP (R05578, EC 6.1.1.17). Catalysed by glutamyl-tRNA synthetase: H5V43_02305, H5V43_13155.
L-Serine => L-Seryl-tRNA(Sec). ATP + L-Serine + tRNA(Sec) <=> AMP + Diphosphate + L-Seryl-tRNA(Sec) (R08218, EC 6.1.1.11). Catalysed by seryl-tRNA synthetase: serS.

Other genes on the map
H5V43_02190: tRNA-Ala [K14218]
H5V43_05370: tRNA-Ala [K14218]
H5V43_05375: tRNA-Ala [K14218]
H5V43_13430: tRNA-Ala [K14218]
H5V43_17725: tRNA-Ala [K14218]
H5V43_19725: tRNA-Ala [K14218]
H5V43_01795: tRNA-Arg [K14219]
H5V43_06225: tRNA-Arg [K14219]
H5V43_06230: tRNA-Arg [K14219]
H5V43_06625: tRNA-Arg [K14219]
H5V43_09245: tRNA-Arg [K14219]
H5V43_04650: tRNA-Asn [K14220]
H5V43_04655: tRNA-Asn [K14220]
H5V43_07570: tRNA-Asp [K14221]
H5V43_07575: tRNA-Asp [K14221]
H5V43_01480: tRNA-Cys [K14222]
H5V43_00170: tRNA-Gln [K14223]
H5V43_00570: tRNA-Gln [K14223]
H5V43_04155: tRNA-Glu [K14224]
H5V43_15150: tRNA-Glu [K14224]
H5V43_07015: tRNA-Gly [K14225]
H5V43_11825: tRNA-Gly [K14225]
H5V43_14830: tRNA-Gly [K14225]
H5V43_05285: tRNA-His [K14226]
H5V43_13435: tRNA-Ile [K14227]
H5V43_17720: tRNA-Ile [K14227]
H5V43_19730: tRNA-Ile [K14227]
H5V43_05335: tRNA-Leu [K14228]
H5V43_06585: tRNA-Leu [K14228]
H5V43_06850: tRNA-Leu [K14228]
H5V43_12585: tRNA-Leu [K14228]
H5V43_13935: tRNA-Leu [K14228]
H5V43_05160: tRNA-Lys [K14229]
H5V43_06340: tRNA-Lys [K14229]
H5V43_06345: tRNA-Lys [K14229]
H5V43_02450: tRNA-Met [K14230]
H5V43_05500: tRNA-Ile [K14230]
H5V43_13415: tRNA-Met [K14230]
H5V43_12865: tRNA-Phe [K14231]
H5V43_05525: tRNA-Pro [K14232]
H5V43_07645: tRNA-Pro [K14232]
H5V43_12410: tRNA-Pro [K14232]
H5V43_05615: tRNA-Ser [K14233]
H5V43_14170: tRNA-Ser [K14233]
H5V43_15735: tRNA-Ser [K14233]
H5V43_16050: tRNA-Ser [K14233]
H5V43_04560: tRNA-Thr [K14234]
H5V43_09880: tRNA-Thr [K14234]
H5V43_12820: tRNA-Thr [K14234]
H5V43_00515: tRNA-Trp [K14235]
H5V43_16350: tRNA-Tyr [K14236]
H5V43_05790: tRNA-Val [K14237]
H5V43_10800: tRNA-Val [K14237]
H5V43_12610: tRNA-Val [K14237]
